2-deoxy-D-ribose 1-phosphate degradation in Syntrophotalea acetylenica

Class: Carbohydrate degradation. Proteins placed by automatic annotation (unreviewed entries).

Sub-pathway: D-glyceraldehyde 3-phosphate and acetaldehyde from 2-deoxy-alpha-D-ribose 1-phosphate
Step 2 of 2: deoxyribose-phosphate aldolase (EC 4.1.2.4). Genes: deoC (A7E75_09805, A0A1L3GK22)
  2-deoxy-D-ribose 5-phosphate = D-glyceraldehyde 3-phosphate + acetaldehyde [RHEA:12821]
